A KEGG organism pathway
Organism: Arvicanthis niloticus (African grass rat) (Eukaryotes > Animals > Mammals > Rodents)
Derived from the reference map by orthology, which does not show that the pathway is active here.

## Interactions and regulation (reference wiring, genes placed by orthology)
* Key: -> activation, -| inhibition, => induced expression, =| repressed expression, --- binding, -+- dissociation, ..> indirect effect, -/- lost interaction, ... state change.
* Crebbp/Ep300 --- Hif1a/Epas1
* Hif1a/Epas1 => Slc2a1; Vegfa; Tgfb1/Tgfb2/Tgfb3; Pdgfb; Tgfa
* Egln2/Egln3/Egln1 -> Hif1a/Epas1
* Arnt/Arnt2 --- Hif1a/Epas1
* Hgf -> Met
* Met -> Gab1 (phosphorylation)
* Met -> Grb2
* Grb2 -> Sos2/Sos1
* Gab1 -> Pik3cb group (Pik3cb, Pik3ca, Pik3cd, Pik3r3, Pik3r2, Pik3r1); Crk/Crkl; Ptpn11; Grb2
* Ptpn11 ..> Mapk3/Mapk1
* Mapk3/Mapk1 -> Ets1; Jun (phosphorylation)
* Crk/Crkl -> Rapgef1
* Rapgef1 -> Rap1a/Rap1b
* Pik3cb group ..> Akt1/Akt2/Akt3
* Akt1/Akt2/Akt3 -| Bad
* Braf/Raf1/Araf -> Map2k1/Map2k2 (phosphorylation)
* Map2k1/Map2k2 -> Mapk3/Mapk1 (phosphorylation)
* Rac1 -> Pak1 group (Pak1, Pak2, Pak3, Pak4, Pak5, Pak6)
* Cdc42 -> Pak1 group
* Fumarate -| Egln2/Egln3/Egln1

## Genes
* Pik3cb (117693421): phosphatidylinositol 4,5-bisphosphate 3-kinase catalytic subunit beta isoform [K00922; EC 2.7.1.153]
* Pik3ca (117706649): phosphatidylinositol 4,5-bisphosphate 3-kinase catalytic subunit alpha isoform [K00922; EC 2.7.1.153]
* Pik3cd (117708986): phosphatidylinositol 4,5-bisphosphate 3-kinase catalytic subunit delta isoform isoform X1 [K00922; EC 2.7.1.153]
* Fh (117721822): fumarate hydratase, mitochondrial [K01679; EC 4.2.1.2]
* Bad (117706557): bcl2-associated agonist of cell death isoform X1 [K02158]
* Pik3r3 (117708961): phosphatidylinositol 3-kinase regulatory subunit gamma isoform X1 [K02649]
* Pik3r2 (117721973): phosphatidylinositol 3-kinase regulatory subunit beta isoform X1 [K02649]
* Pik3r1 (117723761): phosphatidylinositol 3-kinase regulatory subunit alpha isoform X2 [K02649]
* Ets1 (117699249): protein C-ets-1 isoform X1 [K02678]
* Ets1 (143438939): protein C-ets-1 isoform X1 [K02678]
* Hras (117706664): GTPase HRas isoform X1 [K02833]
* Sos2 (117716781): son of sevenless homolog 2 isoform X1 [K03099]
* Sos1 (117716983): son of sevenless homolog 1 isoform X1 [K03099]
* Rbx1 (117719097): E3 ubiquitin-protein ligase RBX1 [K03868; EC 2.3.2.32]
* Cul2 (117713834): cullin-2 [K03870]
* Vhl (117715488): von Hippel-Lindau disease tumor suppressor [K03871]
* 117693521: elongin-C-like [K03872]
* Eloc (117698724): elongin-C [K03872]
* 117710815: elongin-C-like [K03872]
* 117714895: elongin-C-like [K03872]
* 117716108: elongin-C-like [K03872]
* 117721292: elongin-C-like [K03872]
* 117721706: elongin-C [K03872]
* Eloc (143438601): elongin-C [K03872]
* 117693415: elongin-B-like [K03873]
* 117695486: elongin-B-like [K03873]
* 117696130: elongin-B-like [K03873]
* 117710248: elongin-B-like [K03873]
* Elob (117710666): elongin-B [K03873]
* 117713955: elongin-B-like [K03873]
* Rap1a (117707587): ras-related protein Rap-1A [K04353]
* Grb2 (117711195): growth factor receptor-bound protein 2 [K04364]
* Braf (117721084): serine/threonine-protein kinase B-raf isoform X10 [K04365; EC 2.7.11.1]
* Raf1 (117715476): RAF proto-oncogene serine/threonine-protein kinase isoform X2 [K04366; EC 2.7.11.1]
* Map2k1 (117699009): dual specificity mitogen-activated protein kinase kinase 1 [K04368; EC 2.7.12.2]
* Map2k1 (143439404): dual specificity mitogen-activated protein kinase kinase 1 [K04368; EC 2.7.12.2]
* Map2k2 (117696143): dual specificity mitogen-activated protein kinase kinase 2 isoform X1 [K04369; EC 2.7.12.2]
* Map2k2 (143435803): dual specificity mitogen-activated protein kinase kinase 2 isoform X1 [K04369; EC 2.7.12.2]
* Mapk3 (117693439): mitogen-activated protein kinase 3 [K04371; EC 2.7.11.24]
* Mapk1 (117717711): mitogen-activated protein kinase 1 [K04371; EC 2.7.11.24]
* Rac1 (117697870): ras-related C3 botulinum toxin substrate 1 isoform X1 [K04392]
* Rac1 (143438080): ras-related C3 botulinum toxin substrate 1 isoform X1 [K04392]
* Cdc42 (117708461): cell division control protein 42 homolog isoform X1 [K04393]
* Pak1 (117715539): serine/threonine-protein kinase PAK 1 [K04409; EC 2.7.11.1]
* Pak2 (117717699): serine/threonine-protein kinase PAK 2 [K04410; EC 2.7.11.1]
* Crk (117710148): adapter molecule crk isoform X1 [K04438]
* Crkl (117717801): crk-like protein isoform X1 [K04438]
* Jun (117709069): transcription factor AP-1 [K04448]
* Akt1 (117697536): RAC-alpha serine/threonine-protein kinase isoform X1 [K04456; EC 2.7.11.1]
* Akt2 (117706636): RAC-beta serine/threonine-protein kinase isoform X1 [K04456; EC 2.7.11.1]
* Akt3 (117721481): RAC-gamma serine/threonine-protein kinase isoform X1 [K04456; EC 2.7.11.1]
* Akt1 (143436721): RAC-alpha serine/threonine-protein kinase [K04456; EC 2.7.11.1]
* Crebbp (117710697): CREB-binding protein isoform X1 [K04498; EC 2.3.1.48]
* Ep300 (117718741): histone acetyltransferase p300 isoform X1 [K04498; EC 2.3.1.48]
* Met (117720551): hepatocyte growth factor receptor [K05099; EC 2.7.10.1]
* Vegfa (117722213): vascular endothelial growth factor A isoform X1 [K05448]
* Hgf (117720586): hepatocyte growth factor isoform X1 [K05460]
* Pak3 (117694093): serine/threonine-protein kinase PAK 3 isoform X1 [K05733; EC 2.7.11.1]
* Pak4 (117721282): serine/threonine-protein kinase PAK 4 [K05734; EC 2.7.11.1]
* Pak6 (117704448): serine/threonine-protein kinase PAK 6 [K05735; EC 2.7.11.1]
* Pak5 (117704567): serine/threonine-protein kinase PAK 5 isoform X1 [K05736; EC 2.7.11.1]
* Rapgef1 (117703002): rap guanine nucleotide exchange factor 1 isoform X4 [K06277]
* Cdkn1a (117724897): cyclin-dependent kinase inhibitor 1 [K06625]
* Ptpn11 (143437709): tyrosine-protein phosphatase non-receptor type 11 isoform X1 [K07293; EC 3.1.3.48]
* Slc2a1 (117708410): solute carrier family 2, facilitated glucose transporter member 1 [K07299]
* Kras (117714902): GTPase KRas isoform X1 [K07827]
* Nras (117706966): GTPase NRas [K07828]
* Rap1b (117696422): ras-related protein Rap-1b [K07836]
* Rap1b (143436226): Ras-related protein Rap-1B [K07836]
* Hif1a (117697105): hypoxia-inducible factor 1-alpha isoform X1 [K08268]
* Hif1a (143437099): hypoxia-inducible factor 1-alpha isoform X1 [K08268]
* Tgfa (117715660): protransforming growth factor alpha [K08774]
* Araf (117694504): serine/threonine-protein kinase A-Raf isoform X2 [K08845; EC 2.7.11.1]
* Epas1 (117716791): endothelial PAS domain-containing protein 1 isoform X1 [K09095]
* Arnt (117707489): aryl hydrocarbon receptor nuclear translocator isoform X1 [K09097]
* Tfe3 (117694496): transcription factor E3 isoform X1 [K09105]
* Egln2 (117696281): egl nine homolog 2 isoform X1 [K09592; EC 1.14.11.29]
* Egln3 (117717214): egl nine homolog 3 [K09592; EC 1.14.11.29]
* Egln1 (117723098): egl nine homolog 1 isoform X1 [K09592; EC 1.14.11.29]
* Gab1 (117723122): GRB2-associated-binding protein 1 [K09593]
* Flcn (117711115): folliculin [K09594]
* Prcc (117707541): proline-rich protein PRCC [K13105]
* Tgfb1 (117713589): transforming growth factor beta-1 proprotein [K13375]
* Tgfb2 (117716112): transforming growth factor beta-2 proprotein isoform X1 [K13376]
* Tgfb3 (117697375): transforming growth factor beta-3 proprotein [K13377]
* Tgfb3 (143436945): transforming growth factor beta-3 [K13377]
* Arnt2 (117713883): aryl hydrocarbon receptor nuclear translocator 2 isoform X1 [K15589]
* Pdgfb (117718445): platelet-derived growth factor subunit B [K17386]

Name of this pathway: Renal cell carcinoma - Arvicanthis niloticus (African grass rat)
KEGG pathway anu05211
Class: Human Diseases > Cancer: specific types
